Organism: Escherichia coli K-12 sub MG1655, genome GCF_000005845.2 (Gammaproteobacteria); 10 of 12 orthologous groups of one pathway present.

- MetL1, Aspartate kinase (COG0527; EC 2.7.2.4): b0002 (NP_414543.1, 820 aa), b3940 (NP_418375.1, 810 aa), b4024 (NP_418448.1, 449 aa)
- Asd, Aspartate-semialdehyde dehydrogenase (COG0136; EC 1.2.1.11): b2319 (NP_416822.1, 337 aa), b3433 (NP_417891.1, 367 aa)
- DapA, 4-hydroxy-tetrahydrodipicolinate synthase (COG0329; EC 4.3.3.7): b0268 (NP_414802.2, 302 aa), b2478 (NP_416973.1, 292 aa), b3225 (NP_417692.1, 297 aa), b4298 (NP_418718.4, 301 aa)
- DapB, 4-hydroxy-tetrahydrodipicolinate reductase (COG0289; EC 1.17.1.8): b0031 (NP_414572.1, 273 aa)
- DapD, Tetrahydrodipicolinate N-succinyltransferase (COG2171; EC 2.3.1.117): b0166 (NP_414708.1, 274 aa)
- AbgB, N-acetyldiaminopimelate deacetylase (COG1473; EC 3.5.1.47): b1337 (NP_415853.1, 481 aa), b1338 (NP_415854.4, 436 aa)
- DapF, Diaminopimelate epimerase (COG0253; EC 5.1.1.7): b3809 (NP_418254.2, 274 aa)
- LysA, Diaminopimelate decarboxylase (COG0019; EC 4.1.1.20): b2838 (NP_417315.1, 420 aa)
- ARO8, 2-aminoadipate aminotransferase (COG1167; EC 2.6.1.39): b1439 (NP_415956.1, 468 aa), b3376 (NP_417835.1, 361 aa), b4340 (NP_418760.1, 470 aa)
- LysX, LysW-2-aminoadipate ligase (COG0189; EC 6.3.2.43): b0852 (NP_415373.1, 300 aa), b2947 (NP_417422.1, 316 aa)
Not found in this genome: Lys2b (COG3320), Saccharopine reductase (COG1748)

Pathway or system: Lysine biosynthesis.
